MapMan bin: Protein biosynthesis > ribosome biogenesis > large ribosomal subunit (LSU) > LSU processome > pre-60S ribosomal subunit nuclear assembly > ARPF2-ARRS1 assembly complex > component ARRS1
Species: Arabidopsis thaliana
Database: MapMan bin assignment (MapMan store resource 532)
Identifier: 17.1.2.2.1.11.2
Parent bin: Protein biosynthesis > ribosome biogenesis > large ribosomal subunit (LSU) > LSU processome > pre-60S ribosomal subunit nuclear assembly > ARPF2-ARRS1 assembly complex

Genes assigned to this bin (1):
- AT2G37990 (ribosome biogenesis regulatory protein (RRS1) family protein)
